Pathway: Polyketide sugar unit biosynthesis - Agrococcus phoenicis
KEGG pathway aphn00523
Organism: Agrococcus phoenicis (Prokaryotes > Bacteria > Actinomycetota > Agrococcus)
Derived from the reference map by orthology, which does not show that the pathway is active here.
Only part of this genome's gene assignments is listed here.
Class: Metabolism > Metabolism of terpenoids and polyketides

[Reactions]
- dTDP-glucose => dTDP-4-oxo-6-deoxy-D-glucose. dTDP-glucose <=> dTDP-4-oxo-6-deoxy-D-glucose + H2O (R06513, EC 4.2.1.46). Catalysed by dTDP-glucose 4,6-dehydratase: rfbB (AA0Z99_01490).
